L-phenylalanine biosynthesis in Paracidovorax konjaci

Class: Amino-acid biosynthesis. Proteins placed by automatic annotation (unreviewed entries).

Sub-pathway: phenylpyruvate from prephenate
Step 1 of 1: prephenate dehydratase (EC 4.2.1.51); chorismate mutase (EC 5.4.99.5). Genes: SAMN04489710_10464 (A0A1I1TUB8)
  prephenate + H(+) = 3-phenylpyruvate + CO2 + H2O [RHEA:21648]
  chorismate = prephenate [RHEA:13897]
